Organism: Micrurus fulvius. Proteins placed by automatic annotation (unreviewed entries).

Member: very-long-chain 3-oxoacyl-CoA synthase (EC 2.3.1.199). Genes: ELOVL5 (U3ET71)
  a very-long-chain acyl-CoA + malonyl-CoA + H(+) = a very-long-chain 3-oxoacyl-CoA + CO2 + CoA [RHEA:32727]
  (5Z,8Z,11Z,14Z)-eicosatetraenoyl-CoA + malonyl-CoA + H(+) = (7Z,10Z,13Z,16Z)-3-oxodocosatetraenoyl-CoA + CO2 + CoA [RHEA:36475]
  (9Z,12Z)-octadecadienoyl-CoA + malonyl-CoA + H(+) = (11Z,14Z)-3-oxoicosa-11,14-dienoyl-CoA + CO2 + CoA [RHEA:36503]
  (9Z,12Z,15Z)-octadecatrienoyl-CoA + malonyl-CoA + H(+) = (11Z,14Z,17Z)-3-oxoeicosatrienoyl-CoA + CO2 + CoA [RHEA:36523]
  (9Z)-octadecenoyl-CoA + malonyl-CoA + H(+) = 3-oxo-(11Z)-eicosenoyl-CoA + CO2 + CoA [RHEA:36511]
  (6Z,9Z,12Z,15Z)-octadecatetraenoyl-CoA + malonyl-CoA + H(+) = 3-oxo-(8Z,11Z,14Z,17Z)-eicosatetraenoyl-CoA + CO2 + CoA [RHEA:35391]
  (6Z,9Z,12Z)-octadecatrienoyl-CoA + malonyl-CoA + H(+) = 3-oxo-(8Z,11Z,14Z)-eicosatrienoyl-CoA + CO2 + CoA [RHEA:35379]
  (11Z)-octadecenoyl-CoA + malonyl-CoA + H(+) = 3-oxo-(13Z)-eicosenoyl-CoA + CO2 + CoA [RHEA:39679]
  (9Z)-hexadecenoyl-CoA + malonyl-CoA + H(+) = 3-oxo-(11Z)-octadecenoyl-CoA + CO2 + CoA [RHEA:39675]
Member: very-long-chain 3-oxoacyl-CoA synthase (EC 2.3.1.199). Genes: ELOVL5 (A0A0F7Z6B9)
  a very-long-chain acyl-CoA + malonyl-CoA + H(+) = a very-long-chain 3-oxoacyl-CoA + CO2 + CoA [RHEA:32727]
  (5Z,8Z,11Z,14Z)-eicosatetraenoyl-CoA + malonyl-CoA + H(+) = (7Z,10Z,13Z,16Z)-3-oxodocosatetraenoyl-CoA + CO2 + CoA [RHEA:36475]
  (9Z)-octadecenoyl-CoA + malonyl-CoA + H(+) = 3-oxo-(11Z)-eicosenoyl-CoA + CO2 + CoA [RHEA:36511]
  (9Z,12Z,15Z)-octadecatrienoyl-CoA + malonyl-CoA + H(+) = (11Z,14Z,17Z)-3-oxoeicosatrienoyl-CoA + CO2 + CoA [RHEA:36523]
  (9Z,12Z)-octadecadienoyl-CoA + malonyl-CoA + H(+) = (11Z,14Z)-3-oxoicosa-11,14-dienoyl-CoA + CO2 + CoA [RHEA:36503]
  (11Z)-octadecenoyl-CoA + malonyl-CoA + H(+) = 3-oxo-(13Z)-eicosenoyl-CoA + CO2 + CoA [RHEA:39679]
  (9Z)-hexadecenoyl-CoA + malonyl-CoA + H(+) = 3-oxo-(11Z)-octadecenoyl-CoA + CO2 + CoA [RHEA:39675]
  (6Z,9Z,12Z,15Z)-octadecatetraenoyl-CoA + malonyl-CoA + H(+) = 3-oxo-(8Z,11Z,14Z,17Z)-eicosatetraenoyl-CoA + CO2 + CoA [RHEA:35391]
  (6Z,9Z,12Z)-octadecatrienoyl-CoA + malonyl-CoA + H(+) = 3-oxo-(8Z,11Z,14Z)-eicosatrienoyl-CoA + CO2 + CoA [RHEA:35379]

Pathway: polyunsaturated fatty acid biosynthesis (lipid metabolism) in Micrurus fulvius.
